Cell wall organisation > cutin and suberin > cuticular lipid formation > alkane-forming pathway > CER1-CER3 alkane-forming complex
Zoysia japonica ssp. nagirizaki, MapMan bin assignment (PLAZA 5.0)

Identifier: 21.9.1.7.1
Parent bin: Cell wall organisation > cutin and suberin > cuticular lipid formation > alkane-forming pathway
Child terms with annotated genes: Cell wall organisation > cutin and suberin > cuticular lipid formation > alkane-forming pathway > CER1-CER3 alkane-forming complex > aldehyde-generating component CER3 (4); Cell wall organisation > cutin and suberin > cuticular lipid formation > alkane-forming pathway > CER1-CER3 alkane-forming complex > electron supply module (11)

Cell wall organisation > cutin and suberin > cuticular lipid formation > alkane-forming pathway > CER1-CER3 alkane-forming complex > aldehyde-generating component CER3 (4):
- Zjn_sc00008.1.g03740.1.am.mk
- Zjn_sc00015.1.g02300.1.sm.mkhc
- Zjn_sc00018.1.g07670.1.am.mk
- Zjn_sc00086.1.g02970.1.sm.mk

Cell wall organisation > cutin and suberin > cuticular lipid formation > alkane-forming pathway > CER1-CER3 alkane-forming complex > electron supply module (11):
- Zjn_sc00016.1.g06270.1.am.mkhc
- Zjn_sc00009.1.g00290.1.am.mkhc
- Zjn_sc00007.1.g10700.1.am.mk
- Zjn_sc00022.1.g07100.1.sm.mkhc
- Zjn_sc00053.1.g00100.1.am.mkhc
- Zjn_sc00014.1.g04620.1.am.mkhc
- Zjn_sc00115.1.g00410.1.sm.mkhc
- Zjn_sc00034.1.g00210.1.sm.mkhc
- Zjn_sc00010.1.g02770.1.sm.mkhc
- Zjn_sc00012.1.g07580.1.sm.mkhc
- Zjn_sc00027.1.g06360.1.sm.mkhc
